L-histidine biosynthesis in Candidatus Nitrosotenuis uzonensis

Class: Amino-acid biosynthesis. Proteins placed by automatic annotation (unreviewed entries).

Sub-pathway: L-histidine from 5-phospho-alpha-D-ribose 1-diphosphate
Step 1 of 9: ATP phosphoribosyltransferase (EC 2.4.2.17). Genes: NITUZ_40490 (V6AUW3)
  1-(5-phospho-beta-D-ribosyl)-ATP + diphosphate = 5-phospho-alpha-D-ribose 1-diphosphate + ATP [RHEA:18473]
Step 3 of 9: phosphoribosyl-AMP cyclohydrolase (EC 3.5.4.19). Genes: hisI (NITUZ_40479, V6AV08)
  1-(5-phospho-beta-D-ribosyl)-5'-AMP + H2O = 1-(5-phospho-beta-D-ribosyl)-5-[(5-phospho-beta-D-ribosylamino)methylideneamino]imidazole-4-carboxamide [RHEA:20049]
Step 4 of 9: 1-(5-phosphoribosyl)-5-[(5-phosphoribosylamino)methylideneamino]imidazole-4-carboxamide isomerase (EC 5.3.1.16). Genes: hisA (NITUZ_40484, V6AV12)
  1-(5-phospho-beta-D-ribosyl)-5-[(5-phospho-beta-D-ribosylamino)methylideneamino]imidazole-4-carboxamide = 5-[(5-phospho-1-deoxy-D-ribulos-1-ylimino)methylamino]-1-(5-phospho-beta-D-ribosyl)imidazole-4-carboxamide [RHEA:15469]
Step 5 of 9: imidazole glycerol-phosphate synthase (EC 4.3.2.10). Genes: hisF (NITUZ_40483, V6AUW5)
  5-[(5-phospho-1-deoxy-D-ribulos-1-ylimino)methylamino]-1-(5-phospho-beta-D-ribosyl)imidazole-4-carboxamide + L-glutamine = D-erythro-1-(imidazol-4-yl)glycerol 3-phosphate + 5-amino-1-(5-phospho-beta-D-ribosyl)imidazole-4-carboxamide + L-glutamate + H(+) [RHEA:24793]
Step 5 of 9: imidazole glycerol-phosphate synthase (EC 4.3.2.10); glutaminase (EC 3.5.1.2). Genes: hisH (NITUZ_40485, V6AUV9)
  5-[(5-phospho-1-deoxy-D-ribulos-1-ylimino)methylamino]-1-(5-phospho-beta-D-ribosyl)imidazole-4-carboxamide + L-glutamine = D-erythro-1-(imidazol-4-yl)glycerol 3-phosphate + 5-amino-1-(5-phospho-beta-D-ribosyl)imidazole-4-carboxamide + L-glutamate + H(+) [RHEA:24793]
  L-glutamine + H2O = L-glutamate + NH4(+) [RHEA:15889]
Step 6 of 9: imidazoleglycerol-phosphate dehydratase (EC 4.2.1.19). Genes: hisB (NITUZ_40486, V6AUU6)
  D-erythro-1-(imidazol-4-yl)glycerol 3-phosphate = 3-(imidazol-4-yl)-2-oxopropyl phosphate + H2O [RHEA:11040]
Step 9 of 9: histidinol dehydrogenase (EC 1.1.1.23). Genes: hisD (NITUZ_40489, V6AV16)
  L-histidinol + 2 NAD(+) + H2O = L-histidine + 2 NADH + 3 H(+) [RHEA:20641]
